Arginine and proline metabolism in Salmonella enterica subsp enterica serovar Agona str 01 O 05
Subsystem of AGORA2 Salmonella enterica subsp enterica serovar Agona str 01 O 05, a genome-scale metabolic model of Salmonella enterica subsp enterica serovar Agona str 01 O 05, version 2.01. It holds 43 reactions and 70 genes.

reaction | equation | compartment | EC | gene rule | PMID
1-Pyrroline-4-hydroxy-2-carboxylate aminohydrolase (decyclizing) | 1-Pyrroline-4-hydroxy-2-carboxylate + H2O + H+ <-> 2,5-Dioxopentanoate + Ammonium | cytosol | 3.5.4.22 | SA01_RS16630 | -
5-deoxyadenosine nuclosidase | 5-Deoxyadenosine + H2O -> 5-deoxyribose + Adenine | cytosol | - | - | -
acetylglutamate kinase | N-acetyl-L-glutamate(2-) + ATP -> N-acetyl-L-gamma-glutamyl phosphate(3-) + ADP | cytosol | 2.7.2.8 | (WP_001068660.1 or SA01_RS21585) or (SA01_RS21585 or WP_001068660.1) | -
acetylornithine transaminase | N(2)-acetyl-L-ornithine + 2-Oxoglutarate <-> 2-acetamido-5-oxopentanoate + L-glutamate | cytosol | 2.6.1.11 | SA01_RS12525 | -
glutamate 5-kinase | ATP + L-glutamate -> ADP + L-Glutamate 5-phosphate | cytosol | 2.7.2.11 | (WP_001285275.1 or SA01_RS25075) or (WP_000120647.1 or SA01_RS25605 or WP_001001854.1) | -
Glutamate-5-semialdehyde dehydrogenase, reversible | L-Glutamate 5-phosphate + H+ + NADPH <-> L-Glutamate 5-semialdehyde + NADP+ + phosphate | cytosol | 1.2.1.41 | SA01_RS25080 | -
Adenosylmethionine Decarboxylase | S-Adenosyl-L-methionine + H+ -> S-Adenosylmethioninamine + CO2 | cytosol | 4.1.1.50 | SA01_RS25280 | -
allophanate hydrolase | Allophanate + H2O + 3 H+ -> 2 CO2 + 2 Ammonium | cytosol | 3.5.1.54 | SA01_RS18685 and SA01_RS18680 | -
amidase | 4-Guanidinobutanamide + H2O -> 4-Guanidinobutanoate + Ammonium | cytosol | 3.5.1.4 | SA01_RS25010 | -
4-Guanidinobutanoate amidinohydrolase | 4-Guanidinobutanoate + H2O <-> 4-Aminobutanoate + Urea | cytosol | - | SA01_RS11230 or WP_001180680.1 | -
L-Arginine:glycine amidinotransferase | 4-Aminobutanoate + L-arginine <-> 4-Guanidinobutanoate + Ornithine | cytosol | - | SA01_RS23420 or SA01_RS21555 or WP_000130175.1 or SA01_RS12125 | -
amidase | H2O + 2-Phenylacetamide -> Ammonium + phenylacetate | cytosol | 3.5.1.4 | SA01_RS25010 | -
amidase | Acetamide + H2O -> Acetate + Ammonium | cytosol | 3.5.1.4 | SA01_RS25010 | -
amidase | Acrylamide + H2O -> acrylate + Ammonium | cytosol | 3.5.1.4 | SA01_RS25010 | -
Arginine deiminase | L-arginine + H2O -> L-citrulline + Ammonium | cytosol | 3.5.3.6 | (SA01_RS25795 or WP_000410847.1) or (WP_000410847.1 or SA01_RS25795) | -
arginine decarboxylase | L-arginine + H+ -> agmatinium(2+) + CO2 | cytosol | 4.1.1.19 | SA01_RS11385 or SA01_RS08340 or (WP_000978690.1 or WP_001278580.1) | -
agmatinase | agmatinium(2+) + H2O -> Putrescine + Urea | cytosol | 3.5.3.11 | SA01_RS08295 or WP_000105550.1 | -
Spermidine:putrescine 4-aminobutyltransferase | Putrescine + Spermidine <-> trimethylenediaminium + Homospermidine | cytosol | - | WP_000197213.1 or SA01_RS21505 | -
Putrescine:putrescine 4-aminobutyltransferase (ammonia-forming) | 2 Putrescine <-> Homospermidine + Ammonium | cytosol | - | SA01_RS21505 or WP_000197213.1 | -
Putrescine Transaminase | 2-Oxoglutarate + Putrescine -> 4-Aminobutanal + L-glutamate | cytosol | 2.6.1.29 | WP_000581214.1 or SA01_RS25485 | -
Arginine racemase | L-arginine <-> D-arginine | cytosol | - | SA01_RS12700 or SA01_RS24580 | -
Arginine succinyltransferase | L-arginine + Succinyl-CoA -> CoA + H+ + N2-Succinyl-L-arginine | cytosol | 2.3.1.109 | SA01_RS19445 or WP_001263885.1 | -
Succinylarginine dihydrolase | 2 H2O + 2 H+ + N2-Succinyl-L-arginine -> CO2 + 2 Ammonium + N2-Succinyl-L-ornithine | cytosol | 2.6.1.69 | (SA01_RS19435 or WP_000123949.1) or (WP_000410847.1 or SA01_RS25795) | -
Succinylornithine transaminase | 2-Oxoglutarate + N2-Succinyl-L-ornithine -> L-glutamate + N2-Succinyl-L-glutamate 5-semialdehyde | cytosol | 2.6.1.81 | SA01_RS19450 | -
Succinylglutamic semialdehyde dehydrogenase | H2O + NAD+ + N2-Succinyl-L-glutamate 5-semialdehyde -> 2 H+ + NADH + N2-Succinyl-L-glutamate | cytosol | 1.2.1.71 | SA01_RS19440 | -
Succinylglutamate desuccinylase | H2O + N2-Succinyl-L-glutamate -> L-glutamate + Succinate | cytosol | 3.5.1.96 | (SA01_RS19430 or WP_000368450.1) or (WP_000368450.1 or SA01_RS19430) | -
Carbamate kinase | ATP + CO2 + Ammonium <-> ADP + Carbamoyl phosphate + 2 H+ | cytosol | 2.7.2.2 | SA01_RS25800 or WP_000428749.1 or SA01_RS16065 or WP_000855343.1 | -
N-acetylornithine carbamoyltransferase | N(2)-acetyl-L-ornithine + Carbamoyl phosphate -> N-Acetyl-L-citrulline + phosphate | cytosol | 2.1.3.9 | SA01_RS08285 or WP_000087326.1 or WP_000098645.1 or SA01_RS12120 or WP_000593034.1 | -
Creatinine iminohydrolase | creatinine + H2O + H+ <-> N-Methylhydantoin + Ammonium | cytosol | - | SA01_RS17270 or WP_001176284.1 | -
L-Erythro-4-Hydroxyglutamate:2-Oxoglutarate Aminotransferase | 2-Oxoglutarate + erythro-4-hydroxy-L-glutamate(1-) -> 4-hydroxy-2-oxoglutarate(2-) + L-glutamate | cytosol | 2.6.1.1 | SA01_RS18965 or WP_000462653.1 | -
2-dehydro-3-deoxy-phosphogluconate aldolase | 4-hydroxy-2-oxoglutarate(2-) <-> glyoxylate + Pyruvate | cytosol | 4.1.2.14 | (SA01_RS13970 and (SA01_RS13970 or SA01_RS25895 or SA01_RS22260)) or (SA01_RS25895 or SA01_RS22260 or SA01_RS13970) | -
gamma-glutamyl-gamma aminobutyric acid dehydrogenase | gamma-glutamyl-gamma-butyraldehyde + H2O + NADP+ <-> gamma-glutamyl-gamma aminobutyric acid + 2 H+ + NADPH | cytosol | 1.2.1.- | WP_000799940.1 or WP_001289141.1 or SA01_RS10330 | -
Gamma-glutamyl-gamma aminobutyric acid dehydrogenase, NAD | gamma-glutamyl-gamma-butyraldehyde + H2O + NAD+ <-> gamma-glutamyl-gamma aminobutyric acid + 2 H+ + NADH | cytosol | 1.2.1.- | SA01_RS10330 or WP_001289141.1 or WP_000799940.1 | -
S-Adenosyl-L-methionine:[myelin-basic-protein]-arginine N-omega methyltransferase | S-Adenosyl-L-methionine + [Myeline basic protein] L-arginine <-> S-Adenosyl-L-homocysteine + H+ + [Myeline basic protein] N(omega)-methyl-L-arginine | cytosol | - | WP_000095952.1 | -
methylthioadenosine nucleosidase | 5-Methylthioadenosine + H2O -> 5-Methylthio-D-ribose + Adenine | cytosol | 3.2.2.16 | SA01_RS26875 and SA01_RS26875 | -
L-ProlineNADP+ 5-oxidoreductase | NADP+ + L-proline <-> 1-Pyrroline-5-carboxylate + 2 H+ + NADPH | cytosol | 1.5.1.2 | WP_000412193.1 or SA01_RS16770 | -
L-ProlineNAD+ 5-Oxidoreductase | NAD+ + L-proline -> 1-Pyrroline-5-carboxylate + 2 H+ + NADH | cytosol | 1.5.1.2, 1.5.99.8 | SA01_RS16770 or WP_000412193.1 | -
Proline Dehydrogenase | FAD + L-proline -> 1-Pyrroline-5-carboxylate + FADH2 + H+ | cytosol | 1.5.-.-, 1.5.99.8 | SA01_RS19300 | -
Proline dehydrogenase (trans-4-Hydroxy-L-proline) | trans-4-hydroxy-L-proline + FAD <-> L-1-Pyrroline-3-hydroxy-5-carboxylate + FADH2 + H+ | cytosol | 1.5.99.8 | SA01_RS19300 | -
Glutathionylspermidine amidase | Glutathionylspermidine + H2O -> Reduced glutathione + Spermidine | cytosol | 3.5.1.78 | SA01_RS23795 | -
Glutathionylspermidine synthetase | ATP + Reduced glutathione + Spermidine -> ADP + Glutathionylspermidine + H+ + phosphate | cytosol | 6.3.1.8 | WP_000442833.1 or SA01_RS23795 | -
Spermidine acetyltransferase | Acetyl-CoA + Spermidine -> N(1)-acetylspermidinium(2+) + CoA + H+ | cytosol | 2.3.1.57 | SA01_RS18325 or WP_000199997.1 | -
Spermidine acetyltransferase (N8) | Acetyl-CoA + Spermidine -> CoA + H+ + N(8)-acetylspermidinium(2+) | cytosol | 2.3.1.57, 2.6.1.29 | WP_000199997.1 or SA01_RS18325 | -

Genes: SA01_RS16630, SA01_RS11230, WP_001180680.1, WP_001068660.1, SA01_RS21585, SA01_RS08285, WP_000087326.1, WP_000098645.1, SA01_RS12120, WP_000593034.1, SA01_RS12525, SA01_RS25280, SA01_RS08295, WP_000105550.1, SA01_RS18685, SA01_RS18680, SA01_RS25010, SA01_RS23420, SA01_RS21555, WP_000130175.1, SA01_RS12125, SA01_RS25795, WP_000410847.1, SA01_RS11385, SA01_RS08340, WP_000978690.1, WP_001278580.1, SA01_RS12700, SA01_RS24580, SA01_RS19445, WP_001263885.1, SA01_RS25800, WP_000428749.1, SA01_RS16065, WP_000855343.1, SA01_RS17270, WP_001176284.1, SA01_RS13970, SA01_RS25895, SA01_RS22260, SA01_RS18965, WP_000462653.1, SA01_RS25080, WP_000799940.1, WP_001289141.1, SA01_RS10330, WP_001285275.1, SA01_RS25075, WP_000120647.1, SA01_RS25605, WP_001001854.1, SA01_RS23795, WP_000442833.1, WP_000095952.1, SA01_RS26875, WP_000412193.1, SA01_RS16770, SA01_RS19300, WP_000197213.1, SA01_RS21505, WP_000581214.1, SA01_RS25485, SA01_RS19435, WP_000123949.1, SA01_RS19430, WP_000368450.1, SA01_RS19440, SA01_RS19450, SA01_RS18325, WP_000199997.1